A KEGG organism pathway
Organism: Paremcibacter congregatus (Prokaryotes > Bacteria > Alphaproteobacteria > Paremcibacter)
Projected from a reference pathway through KEGG orthologs, so not all of it need apply to this organism.

Genes:
* fliE (FIV45_13285): flagellar hook-basal body complex protein FliE [K02408]
* fliF (FIV45_11235): flagellar M-ring protein FliF [K02409]
* fliG (FIV45_11240): flagellar motor switch protein FliG [K02410]
* FIV45_11245: hypothetical protein [K02411]
* fliI (FIV45_11320): flagellar protein export ATPase FliI [K02412; EC 7.4.2.8]
* FIV45_11315: flagellar export protein FliJ [K02413]
* FIV45_11215: hypothetical protein [K02414]
* FIV45_08960: flagellar basal body-associated FliL family protein [K02415]
* FIV45_13390: flagellar basal body protein FliL [K02415]
* fliM (FIV45_13385): flagellar motor switch protein FliM [K02416]
* FIV45_07880: hypothetical protein [K02417]
* fliN (FIV45_11250): flagellar motor switch protein FliN [K02417]
* FIV45_13305: FliO/MopB family protein [K02418]
* fliP (FIV45_13310): flagellar type III secretion system pore protein FliP [K02419]
* fliQ (FIV45_13280): flagellar biosynthesis protein FliQ [K02420]
* fliR (FIV45_13275): flagellar type III secretion system protein FliR [K02421]
* flhA (FIV45_11265): flagellar biosynthesis protein FlhA [K02400]
* flhB (FIV45_13270): flagellar biosynthesis protein FlhB [K02401]
* flgA (FIV45_13405): flagellar basal body P-ring formation protein FlgA [K02386]
* flgB (FIV45_13295): flagellar basal body rod protein FlgB [K02387]
* FIV45_09740: hypothetical protein [K02388]
* flgC (FIV45_13290): flagellar basal body rod protein FlgC [K02388]
* FIV45_11220: flagellar hook capping protein [K02389]
* FIV45_11225: flagellar hook protein FlgE [K02390]
* FIV45_13395: flagellar hook-basal body complex protein [K02391]
* flgG (FIV45_13400): flagellar basal-body rod protein FlgG [K02392]
* FIV45_13410: flagellar basal body L-ring protein FlgH [K02393]
* FIV45_13425: flagellar basal body P-ring protein FlgI [K02394]
* FIV45_13430: hypothetical protein [K02395]
* flgK (FIV45_11210): flagellar hook-associated protein FlgK [K02396]
* FIV45_11205: hypothetical protein [K02397]
* FIV45_13440: flagellin [K02406]
* FIV45_13445: flagellin [K02406]
* FIV45_13455: flagellin [K02406]
* motA (FIV45_09030): flagellar motor stator protein MotA [K02556]
* FIV45_11255: flagellar motor protein MotA [K02556]
* motB (FIV45_09045): flagellar motor protein MotB [K02557]
* FIV45_13360: hypothetical protein [K02557]
* rpoD (FIV45_02110): RNA polymerase sigma factor RpoD [K03086]
* rpoN (FIV45_13780): RNA polymerase factor sigma-54 [K03092]
* FIV45_11260: sigma-54-dependent Fis family transcriptional regulator [K10943]

This pathway is Flagellar assembly - Paremcibacter congregatus.
KEGG pathway ecog02040
Class: Cellular Processes > Cell motility
